Citric Acid Cycle in Novosphingobium malaysiense MUSC 273
Subsystem of EMBL GEMs Novosphingobium malaysiense MUSC 273, a genome-scale metabolic model of Novosphingobium malaysiense MUSC 273. It holds 10 reactions and 10 genes.
The model file names no subsystems; reactions are grouped by the subsystem or pathway that their identifiers have in BiGG, VMH, KEGG or MetaCyc, so a group may be only a fragment of its pathway.

1. Oxoglutarate dehydrogenase (dihydrolipoamide S-succinyltransferase), EC 2.3.1.61
   Coenzyme A + S Succinyldihydrolipoamide -> Succinyl-CoA + Dihydrolipoamide  (cytosol)
   Genes: WP_039278632.1

2. Succinyl-CoA synthetase (ADP-forming), EC 6.2.1.5
   ATP + Coenzyme A + Succinate <-> ADP + Phosphate + Succinyl-CoA  (cytosol)
   Genes: WP_039278629.1 and WP_039281432.1

3. Fumarase, EC 4.2.1.2
   Fumarate + H2O <-> L-Malate  (cytosol)
   Genes: WP_039279188.1 or WP_039289700.1

4. Malate dehydrogenase, EC 1.1.1.37
   L-Malate + Nicotinamide adenine dinucleotide <-> H+ + Nicotinamide adenine dinucleotide - reduced + Oxaloacetate  (cytosol)
   Genes: WP_039278626.1

5. Citrate synthase, EC 2.3.3.3
   Acetyl-CoA + H2O + Oxaloacetate -> Citrate + Coenzyme A + H+  (cytosol)
   Genes: WP_039284069.1

6. Aconitase, EC 4.2.1.3
   Citrate <-> Isocitrate  (cytosol)
   Genes: WP_039280829.1

7. Aconitase (half-reaction B, Isocitrate hydro-lyase), EC 4.2.1.3
   Cis-Aconitate + H2O <-> Isocitrate  (cytosol)
   Genes: WP_039280829.1

8. Isocitrate dehydrogenase (NADP), EC 1.1.1.42
   Isocitrate + Nicotinamide adenine dinucleotide phosphate <-> 2-Oxoglutarate + CO2 + Nicotinamide adenine dinucleotide phosphate - reduced  (cytosol)
   Genes: WP_039282289.1

9. Aconitase (half-reaction A, Citrate hydro-lyase), EC 4.2.1.3
   Citrate <-> Cis-Aconitate + H2O  (cytosol)
   Genes: WP_039280829.1

10. Citrate lyase, EC 4.1.3.6
   Citrate -> Acetate + Oxaloacetate  (cytosol)
   Genes: WP_039280964.1